Target: AHNAK2
Organism: Homo sapiens
Evidence: text mining, prediction, high-throughput screens or automatic expansion of pathway diagrams; not curated as such by hand
Identifier: Q8IVF2
Protein name: Protein AHNAK2

Text-mined or predicted regulation:
- EGF (Pro-epidermal growth factor) acts on AHNAK2 [BEL-Large-Corpus; PMID 17081983]
- Transcription factors without a cited paper, each regulates transcription of AHNAK2: CTCF, EGR1, FOS, FOXA1, GATA3, STAT1 [PAZAR, DoRothEA confidence D]; FOXP2, GRHL2, KDM5B, KLF4, MAZ, MBD3, SNAI2, SREBF2, TP63, ZHX1 [ReMap, DoRothEA confidence D]; KLF5 [HOCOMOCO, ReMap, DoRothEA confidence C]; TFAP2C [HOCOMOCO, PAZAR, DoRothEA confidence C]
- Phosphorylation at Thr431 by EGF [BEL-Large-Corpus; PMID 17081983]